Organism: Eisenbergiella massiliensis. Proteins placed by automatic annotation (unreviewed entries).

Member: glucuronate isomerase (EC 5.3.1.12). Genes: DXC51_07135 (A0A3E3I7I9)
  D-glucuronate = D-fructuronate [RHEA:13049]
Member: glucuronate isomerase (EC 5.3.1.12). Genes: uxaC (DXC51_09165, A0A3E3I6Q2)
  D-glucuronate = D-fructuronate [RHEA:13049]
  aldehydo-D-galacturonate = keto-D-tagaturonate [RHEA:27702]
Member: mannonate dehydratase (EC 4.2.1.8). Genes: uxuA (DXC51_15675, A0A3E3I2H1), uxuA (DXC51_09155, A0A3E3I6R3), DXC51_07150 (A0A3E3I7I6)
  D-mannonate = 2-dehydro-3-deoxy-D-gluconate + H2O [RHEA:20097]
Member: glucuronate isomerase (EC 5.3.1.12). Genes: uxaC (DXC51_04380, A0A3E3IB57)
  aldehydo-D-galacturonate = keto-D-tagaturonate [RHEA:27702]
  D-glucuronate = D-fructuronate [RHEA:13049]

Pathway: pentose and glucuronate interconversion (carbohydrate metabolism) in Eisenbergiella massiliensis.
